Cell cycle organisation > cell cycle control > cyclin-dependent regulation > cyclin-dependent protein kinase complex > scaffolding component CKS
Actinidia chinensis, MapMan bin assignment (PLAZA 5.0)

Identifier: 13.1.1.2.8
Parent bin: Cell cycle organisation > cell cycle control > cyclin-dependent regulation > cyclin-dependent protein kinase complex

Genes assigned to this bin (3):
- Actinidia03687
- Actinidia07191
- Actinidia24153
